Pathway: Taurine and hypotaurine metabolism - Bacillus cytotoxicus
KEGG pathway bcy00430
Organism: Bacillus cytotoxicus (Prokaryotes > Bacteria > Bacilli > Bacillus)
Derived from the reference map by orthology, which does not show that the pathway is active here.
Class: Metabolism > Metabolism of other amino acids

Phosphate acetyltransferase-acetate kinase pathway, acetyl-CoA => acetate (module M00579, complete in this genome)
(1) Acetyl-CoA <=> Acetyl phosphate. Acetyl-CoA + Orthophosphate <=> CoA + Acetyl phosphate (R00230, EC 2.3.1.8). Catalysed by phosphate acetyltransferase: Bcer98_3908.
(2) Acetyl phosphate <=> Acetate. ATP + Acetate <=> ADP + Acetyl phosphate (R00315, EC 2.7.2.1). Catalysed by acetate kinase: Bcer98_3310.

Further reactions
* 2-Oxoglutarate + Taurine => L-Glutamate + Sulfoacetaldehyde. Taurine + 2-Oxoglutarate <=> Sulfoacetaldehyde + L-Glutamate (R01684, EC 2.6.1.55). Catalysed by taurine---2-oxoglutarate transaminase: Bcer98_1481.
* L-Glutamate => 2-Oxoglutarate. L-Glutamate + NAD+ + H2O <=> 2-Oxoglutarate + Ammonia + NADH + H+ (R00243, EC 1.4.1.2). Catalysed by glutamate dehydrogenase: Bcer98_1214.
* Taurine + Pyruvate <=> Sulfoacetaldehyde + L-Alanine (R05652, EC 2.6.1.77). Catalysed by taurine-pyruvate aminotransferase: Bcer98_1331.
* L-Alanine <=> Pyruvate. L-Alanine + NAD+ + H2O <=> Pyruvate + Ammonia + NADH + H+ (R00396, EC 1.4.1.1). Catalysed by alanine dehydrogenase: Bcer98_0509, Bcer98_3299.

Modules complete in this genome
* Phosphate acetyltransferase-acetate kinase pathway, acetyl-CoA => acetate (M00579)
